Siroheme biosynthesis in Brevibacillus laterosporus LMG 15441

Class: Porphyrin-containing compound metabolism. Proteins placed by automatic annotation (unreviewed entries).

Sub-pathway: sirohydrochlorin from precorrin-2
Step 1 of 1: precorrin-2 dehydrogenase (EC 1.3.1.76). Genes: BRLA_c012230 (A0A075R2Y7)
  precorrin-2 + NAD(+) = sirohydrochlorin + NADH + 2 H(+) [RHEA:15613]
